Clusters of the STRING functional association network
Organism: Macaca mulatta

IgG receptor activity, and Alpha-1B-glycoprotein/leukocyte immunoglobulin-like receptor: LILRA2, FCGR1A, FCGR3, OSCAR, FCGR2A
Protein antigen binding, and Thrombospondin receptor activity: THBS1, LOC715912, SIRPG, TREM2, SIRPA, CD47, LOC717432, LOC717626, CD36, TYROBP
Protein antigen binding, and Microglial cell activation involved in immune response: LOC715912, SIRPG, TREM2, LOC717432, TYROBP
Mostly uncharacterized, incl. MENTAL domain, and Type IV hypersensitivity: OR10G2, TRBV4-1, CDR2, STARD3NL, ENSMMUP00000063206, CDR1, TRAV19, TRAV5, ENSMMUP00000066388, TRBV14, EPHB6
Mixed, incl. MENTAL domain, and Type IV hypersensitivity: OR10G2, STARD3NL, ENSMMUP00000063206, TRAV19, EPHB6
Erlin1/2, and Transmembrane and ubiquitin-like domain-containing protein 1/2: ERLIN1, TMUB1, PLPBP, C4H6orf120, TMUB2
Carbonic anhydrase, alpha-class, conserved site, and Generation of second messenger molecules: CA4, CA6, TRAV13-1, TRBV29-1, TRBV7-9
MHC protein complex, and Antigen processing and presentation: KIR3DL3, KIR3DL12, H9H2Y6_MACMU, MAMU-F, CD74, LOC100426197, KLRD1, MAMU-DPA, H9H440_MACMU, CD1D, H9H467_MACMU, KIR2DL4, LILRA1, PDIA3, TAPBP, MAMU-DMA, H9H5G5_MACMU, HLA-E, CALR, MAP3K3, KLRC2, HLA-DRA, KIR3DL0, LOC694372, MAMU-A, ENSMMUP00000057803, LOC720132, TAP1, ENSMMUP00000068350, LOC710149, TRAC, MAFA, TAP2, LOC106995452, ENSMMUP00000073450, LOC114669810, ENSMMUP00000073892, MAMU-DOA, KIR3DH, B2M, HLA-DRB5, ENSMMUP00000076171, LOC106997702, ENSMMUP00000081141
MHC protein complex, and Antigen processing and presentation: KIR3DL3, KIR3DL12, MAMU-F, CD74, LOC100426197, KLRD1, MAMU-DPA, CD1D, KIR2DL4, LILRA1, PDIA3, TAPBP, MAMU-DMA, HLA-E, CALR, MAP3K3, KLRC2, HLA-DRA, KIR3DL0, LOC694372, MAMU-A, ENSMMUP00000057803, LOC720132, TAP1, ENSMMUP00000068350, LOC710149, TRAC, MAFA, TAP2, LOC106995452, ENSMMUP00000073450, LOC114669810, MAMU-DOA, KIR3DH, B2M, HLA-DRB5, ENSMMUP00000076171, LOC106997702, ENSMMUP00000081141
Mixed, incl. Antigen processing and presentation of endogenous peptide antigen, and MHC class Ib receptor activity: KIR3DL3, KIR3DL12, MAMU-F, LOC100426197, KLRD1, CD1D, KIR2DL4, LILRA1, PDIA3, TAPBP, HLA-E, CALR, KLRC2, KIR3DL0, LOC694372, MAMU-A, ENSMMUP00000057803, LOC720132, TAP1, TRAC, MAFA, TAP2, LOC106995452, ENSMMUP00000073450, KIR3DH, B2M, ENSMMUP00000076171
MHC class I peptide loading complex, and MHC_I C-terminus: LOC100426197, CD1D, PDIA3, TAPBP, CALR, LOC694372, TAP1, TRAC, TAP2, LOC106995452, ENSMMUP00000073450, B2M, ENSMMUP00000076171
MHC class I peptide loading complex: PDIA3, TAPBP, CALR, TAP1, TAP2
Mixed, incl. Regulation of ferrous iron binding, and Antigen processing and presentation of endogenous peptide antigen via MHC class I via ER pathway: CD1D, LOC694372, TRAC, LOC106995452, B2M
MHC class Ib receptor activity, and MHC class I protein complex: KIR3DL3, MAMU-F, KLRD1, KIR2DL4, HLA-E, KLRC2, LOC720132, KIR3DH
MHC class II protein complex, and Mitogen-activated protein kinase kinase kinase 2/3, PB1 domain: CD74, MAMU-DPA, MAMU-DMA, MAP3K3, HLA-DRA, ENSMMUP00000068350, LOC710149, LOC114669810, MAMU-DOA, HLA-DRB5, LOC106997702
MHC class II protein complex: CD74, MAMU-DPA, MAMU-DMA, HLA-DRA, MAMU-DOA, HLA-DRB5
Zinc finger, RING-CH-type: MARCHF5, MARCHF11, RAVER2, MARCHF3, MARCHF2, MARCHF7
Antigen processing and presentation of endogenous peptide antigen via MHC class Ib, and Class I Histocompatibility antigen, domains alpha 1 and 2: H9H2Y6_MACMU, H9H440_MACMU, H9H467_MACMU, H9H5G5_MACMU, ENSMMUP00000073892
Mixed, incl. Armadillo/beta-catenin-like repeat, and Domain of unknown function (DUF4195): ZNF280A, IGLL1, VPREB1, RSPH14, ENSMMUP00000078957
Mixed, incl. Sporulation, and Negative regulation of complement activation, classical pathway: CR1L, CR2, TCL1A, FCMR, ENSMMUP00000044860, ACY3, FCER2, MUC3A, SFXN1, VPREB3, FCRLA, CAMSAP1
Mixed, incl. Aspartoacylase, and Spectrin-binding region of Ca2+-Calmodulin: TCL1A, FCMR, ACY3, VPREB3, FCRLA, CAMSAP1
Sporulation, and Negative regulation of complement activation, classical pathway: CR1L, CR2, ENSMMUP00000044860, FCER2, MUC3A, SFXN1
Mixed, incl. Sialic acid binding, and SHP2-interacting transmembrane adaptor protein, SIT: SIGLEC15, CD300LF, CD300LB, TRO, CEACAM8, SIGLEC10, SIGLEC9, LILRAB, MSR1, TREML1, CMYA5, MILR1, TROAP, CD300A, SIGLEC11, LRP3, TREM1, ALMS1, ENSMMUP00000072696, TREML2, HLX, SIGLEC5, CD276
Mixed, incl. Sialic acid binding, and Negative regulation of mast cell activation: CD300LF, TRO, CEACAM8, SIGLEC10, SIGLEC9, LILRAB, MSR1, CMYA5, MILR1, TROAP, SIGLEC11, LRP3, ALMS1, ENSMMUP00000072696, SIGLEC5
Mixed, incl. Sialic acid binding, and SHP2-interacting transmembrane adaptor protein, SIT: CD300LF, CEACAM8, SIGLEC10, SIGLEC9, MSR1, LRP3, SIGLEC5
Mixed, incl. ALMS motif, and IL-40-like, Ig domain: TRO, LILRAB, CMYA5, MILR1, TROAP, ALMS1
Mixed, incl. Neutrophil-mediated killing of gram-negative bacterium, and Regulation of osteoclast development: SIGLEC15, CD300LB, TREML1, TREM1, TREML2
Cul3-RING ubiquitin ligase complex, and Small GTPase Rho: KBTBD8, KBTBD7, NCKAP5L, RHOBTB2, INA, KLHL9, GAN, PLXDC2, KLHL20, KLHL22, KCTD8, HSD17B11, ENC1, RHOBTB1, KLHL42, CUL3, KLHL21, KCTD10, SYT5, ZNF426, KCTD17, KLHL13, KCTD13, TNFAIP1, RND2, KEAP1, KCTD16, KCTD5, CYB561A3, KLHL25, IPP
Mixed, incl. Natural killer cell lectin-like receptor binding, and Nectin/Necl  trans heterodimerization: LOC694600, NCR2, LOC694466, H9H333_MACMU, F7G7P6_MACMU, LOC708622, UNK, NECTIN2, GAB3, KLRF1, LILRA5, HCST, FCRL2, HHLA2, AFDN, LENG8, FCAR, TTYH1, LOC694076, KLRK1, NECTIN3, CD200R1, ENSMMUP00000052502, ULBP3, PVRIG, CADM1, LOC114673986, PTPRCAP, LOC106998081, CD200, ENSMMUP00000062071, ENSMMUP00000062785, CD96, CD226, LOC714190, NECTIN1, PVR, LAIR1, NCR1, LOC696069, CLEC2B, LOC721374, CRTAM, MIC1, TIGIT, LOC694341, NECTIN4, ENSMMUP00000080971
Mixed, incl. Natural killer cell lectin-like receptor binding, and Nectin/Necl  trans heterodimerization: LOC694600, NCR2, LOC694466, H9H333_MACMU, F7G7P6_MACMU, LOC708622, NECTIN2, KLRF1, HCST, AFDN, LOC694076, KLRK1, NECTIN3, CD200R1, ENSMMUP00000052502, ULBP3, PVRIG, CADM1, PTPRCAP, LOC106998081, CD200, ENSMMUP00000062071, CD96, CD226, LOC714190, NECTIN1, PVR, NCR1, CLEC2B, LOC721374, CRTAM, MIC1, TIGIT, LOC694341, NECTIN4, ENSMMUP00000080971
Natural killer cell lectin-like receptor binding, and B cell adhesion: LOC694600, NCR2, H9H333_MACMU, F7G7P6_MACMU, KLRF1, HCST, LOC694076, KLRK1, ENSMMUP00000052502, ULBP3, LOC106998081, ENSMMUP00000062071, NCR1, CLEC2B, LOC721374, MIC1, LOC694341
Cul3-RING ubiquitin ligase complex, and Small GTPase Rho: KBTBD7, RHOBTB2, INA, KLHL9, GAN, PLXDC2, KLHL20, KLHL22, KCTD8, ENC1, RHOBTB1, KLHL42, CUL3, KLHL21, KCTD10, KCTD17, KLHL13, KCTD13, TNFAIP1, RND2, KEAP1, KCTD16, KCTD5, CYB561A3, KLHL25, IPP
Mixed, incl. Natural killer cell lectin-like receptor binding, and Negative regulation of lymphocyte chemotaxis: NCR2, H9H333_MACMU, KLRF1, HCST, LOC694076, KLRK1, ULBP3, LOC106998081, NCR1, CLEC2B, MIC1, LOC694341
Natural killer cell lectin-like receptor binding, and Negative regulation of lymphocyte chemotaxis: HCST, KLRK1, ULBP3, MIC1, LOC694341
Cul3-RING ubiquitin ligase complex, and Small GTPase Rho: KBTBD7, RHOBTB2, KLHL9, KLHL20, KLHL22, KCTD8, ENC1, RHOBTB1, KLHL42, CUL3, KLHL21, KCTD10, KCTD17, KLHL13, KCTD13, TNFAIP1, RND2, KEAP1, KCTD16, KCTD5
Mixed, incl. Nectin/Necl  trans heterodimerization, and Cell surface glycoprotein CD200 receptor: LOC708622, NECTIN2, AFDN, NECTIN3, CD200R1, PVRIG, CADM1, PTPRCAP, CD200, CD96, CD226, LOC714190, NECTIN1, PVR, CRTAM, TIGIT, NECTIN4
Nectin/Necl  trans heterodimerization, and Regulation of natural killer cell cytokine production: NECTIN2, AFDN, NECTIN3, CD96, CD226, LOC714190, NECTIN1, PVR, TIGIT, NECTIN4
Positive regulation of natural killer cell mediated cytotoxicity directed against tumor cell target, and Negative regulation of natural killer cell cytokine production: CD96, CD226, LOC714190, PVR, TIGIT
Nectin/Necl  trans heterodimerization: NECTIN2, AFDN, NECTIN3, NECTIN1, NECTIN4
Cul3-RING ubiquitin ligase complex: KBTBD7, RHOBTB2, KLHL9, ENC1, RHOBTB1, KLHL42, CUL3, KLHL21, KCTD17, KLHL13, KEAP1
